AGORA2 Peptoniphilus lacrimalis 315 B: Flavonoid, isoflavonoid, and polyphenol metabolism
Organism: Peptoniphilus lacrimalis 315 B
12 reactions and 5 genes.
Reactions are grouped by the subsystem they have in other AGORA2 strains.

1. S-Adenosyl-L-methionine:zymosterol C-methyltransferase (AMZMT)
   S-Adenosyl-L-methionine + zymosterol ⇌ S-Adenosyl-L-homocysteine + Fecosterol + H+  (cytoplasm)
   Genes: WP_004823789.1

2. S-Adenosyl-L-methionine: Cycloartenol Methyltransferase (CARTNLMT)
   S-Adenosyl-L-methionine + Cycloartenol ⇌ 24-Methylenecycloartanol + S-Adenosyl-L-homocysteine + H+  (cytoplasm)
   Genes: WP_004823789.1

3. Deoxylimonate A-ring-lactonohydrolase (DOLH)
   Deoxylimonate + H2O ⇌ Deoxylimononic acid D-ring-lactone + H+  (cytoplasm)
   Genes: HMPREF0628_RS07180

4. hydroxycinnamoyl-CoA:anthocyanidin 3,5-diglucoside 5-O-glucoside-6-O-hydroxycinnamoyltransferase (HCCOAHCLT)
   Caffeoyl-CoA + Pelargonidin 3,5-di-beta-D-glucoside ⇌ CoA + H+ + Pelargonidin 3-glucoside 5-caffeoylglucoside  (cytoplasm)
   Genes: HMPREF0628_RS02065

5. hydroxycinnamoyl-CoA:anthocyanidin 3,5-diglucoside 5-O-glucoside-6-O-hydroxycinnamoyltransferase (HCCOAHCMLT)
   Caffeoyl-CoA + Delphinidin 3,5-diglucoside ⇌ CoA + Delphinidin 3-glucoside 5-caffoyl-glucoside + H+  (cytoplasm)
   Genes: HMPREF0628_RS02065

6. hydroxycinnamoyl-CoA:anthocyanidin 3,5-diglucoside 5-O-glucoside-6-O-hydroxycinnamoyltransferase (HCCOAHCT)
   4-coumaroyl-CoA(4-) + Pelargonidin 3,5-di-beta-D-glucoside ⇌ Pelargonidin 3-O-beta-D-glucoside 5-O-(6-coumaroyl-beta-D-glucoside) + CoA  (cytoplasm)
   Genes: HMPREF0628_RS02065

7. hydroxycinnamoyl-CoA:anthocyanidin 3,5-diglucoside 5-O-glucoside-6-O-hydroxycinnamoyltransferase (HCLCOAHCT)
   4-coumaroyl-CoA(4-) + Delphinidin 3,5-diglucoside ⇌ Delphinidin 3-O-beta-D-glucoside 5-O-(6-coumaroyl-beta-D-glucoside) + CoA  (cytoplasm)
   Genes: HMPREF0628_RS02065

8. hydroxycinnamoyl-CoA:anthocyanidin 3,5-diglucoside 5-O-glucoside-6-O-hydroxycinnamoyltransferase (HCMLCOAHCLT)
   Caffeoyl-CoA + Cyanin ⇌ Cyanidin 3-glucoside 5-caffeoylglucoside + CoA + H+  (cytoplasm)
   Genes: HMPREF0628_RS02065

9. hydroxycinnamoyl-CoA:anthocyanidin 3,5-diglucoside 5-O-glucoside-6-O-hydroxycinnamoyltransferase (HCMLCOAHCT)
   4-coumaroyl-CoA(4-) + Cyanin ⇌ Cyanidin 3-O-beta-D-glucoside 5-O-(6-coumaroyl-beta-D-glucoside) + CoA  (cytoplasm)
   Genes: HMPREF0628_RS02065

10. (R)-mandelate:NAD+ 2-oxidoreductase (MNDLTOR)
   NAD+ + (R)-Mandelate ⇌ Benzoylformate + H+ + NADH  (cytoplasm)
   Genes: WP_004824928.1 or HMPREF0628_RS04160

11. (R)-(+)-Citronellal:NAD+ Oxidoreductase (RCTRNLOR)
   H2O + NAD+ + (R)-(+)-Citronellal ⇌ Citronellate + 2 H+ + NADH  (cytoplasm)
   Genes: HMPREF0628_RS04160 or WP_004824928.1

12. (S)-(-)-Citronellal:NAD+ Oxidoreductase (SCTRNLOR)
   H2O + NAD+ + (S)-3,7-Dimethyloct-6-enal ⇌ Citronellate + 2 H+ + NADH  (cytoplasm)
   Genes: HMPREF0628_RS04160 or WP_004824928.1